Regulon: LOC103839615 targets
Species: Brassica rapa
Database: PlantRegMap

Genes with the motif in their promoter (1236):
LOC103249144, LOC103827549, LOC103827597, LOC103827601, LOC103827607, LOC103827711, LOC103827819, LOC103827831, LOC103827839, LOC103827943, LOC103827975, LOC103827994, LOC103828084, LOC103828136, LOC103828367, LOC103828394, LOC103828592, LOC103828696, LOC103828750, LOC103828839, LOC103828900, LOC103828930, LOC103828944, LOC103828961, LOC103828962,
LOC103828977, LOC103829058, LOC103829112, LOC103829128, LOC103829145, LOC103829190, LOC103829227, LOC103829244, LOC103829262, LOC103829346, LOC103829377, LOC103829505, LOC103829554, LOC103829555, LOC103829559, LOC103829565, LOC103829579, LOC103829583, LOC103829715, LOC103829763, LOC103829784, LOC103829800, LOC103829841, LOC103829846, LOC103829871,
LOC103829909, LOC103829921, LOC103829946, LOC103829985, LOC103830018, LOC103830053, LOC103830104, LOC103830107, LOC103830120, LOC103830271, LOC103830278, LOC103830323, LOC103830352, LOC103830393, LOC103830412, LOC103830436, LOC103830437, LOC103830463, LOC103830477, LOC103830561, LOC103830571, LOC103830612, LOC103830689, LOC103830725, LOC103830734,
LOC103830786, LOC103830810, LOC103830814, LOC103830823, LOC103830860, LOC103830899, LOC103830954, LOC103831008, LOC103831024, LOC103831067, LOC103831068, LOC103831099, LOC103831187, LOC103831232, LOC103831240, LOC103831347, LOC103831353, LOC103831557, LOC103831611, LOC103831614, LOC103831645, LOC103831670, LOC103831678, LOC103831740, LOC103831806,
LOC103831827, LOC103831892, LOC103831895, LOC103831899, LOC103831901, LOC103831910, LOC103831914, LOC103831938, LOC103832031, LOC103832144, LOC103832153, LOC103832184, LOC103832248, LOC103832254, LOC103832267, LOC103832320, LOC103832358, LOC103832384, LOC103832434, LOC103832449, LOC103832485, LOC103832486, LOC103832528, LOC103832562, LOC103832575,
LOC103832587, LOC103832646, LOC103832658, LOC103832685, LOC103832723, LOC103832725, LOC103832857, LOC103832861, LOC103832871, LOC103832924, LOC103833002, LOC103833100, LOC103833121, LOC103833196, LOC103833314, LOC103833351, LOC103833436, LOC103833534, LOC103833543, LOC103833548, LOC103833551, LOC103833586, LOC103833598, LOC103833627, LOC103833628,
LOC103833650, LOC103833658, LOC103833684, LOC103833787, LOC103833932, LOC103833952, LOC103833999, LOC103834023, LOC103834051, LOC103834053, LOC103834091, LOC103834187, LOC103834269, LOC103834272, LOC103834273, LOC103834278, LOC103834456, LOC103834502, LOC103834508, LOC103834593, LOC103834616, LOC103834629, LOC103834662, LOC103834742, LOC103834793,
LOC103834808, LOC103834974, LOC103834992, LOC103835036, LOC103835044, LOC103835056, LOC103835070, LOC103835114, LOC103835115, LOC103835159, LOC103835252, LOC103835264, LOC103835278, LOC103835279, LOC103835283, LOC103835328, LOC103835337, LOC103835408, LOC103835528, LOC103835584, LOC103835663, LOC103835741, LOC103835844, LOC103835849, LOC103835854,
LOC103835904, LOC103835916, LOC103835981, LOC103836021, LOC103836036, LOC103836037, LOC103836054, LOC103836089, LOC103836130, LOC103836241, LOC103836315, LOC103836316, LOC103836326, LOC103836377, LOC103836423, LOC103836451, LOC103836554, LOC103836587, LOC103836678, LOC103836850, LOC103836932, LOC103836950, LOC103836983, LOC103836988, LOC103837012,
LOC103837095, LOC103837122, LOC103837160, LOC103837163, LOC103837182, LOC103837219, LOC103837228, LOC103837240, LOC103837261, LOC103837292, LOC103837300, LOC103837305, LOC103837318, LOC103837355, LOC103837383, LOC103837613, LOC103837614, LOC103837659, LOC103837682, LOC103837703, LOC103837721, LOC103837734, LOC103837798, LOC103837829, LOC103837864,
LOC103837909, LOC103837914, LOC103837915, LOC103837917, LOC103837920, LOC103837941, LOC103838012, LOC103838022, LOC103838030, LOC103838101, LOC103838107, LOC103838123, LOC103838157, LOC103838160, LOC103838169, LOC103838180, LOC103838206, LOC103838237, LOC103838316, LOC103838330, LOC103838331, LOC103838413, LOC103838423, LOC103838520, LOC103838532,
LOC103838571, LOC103838578, LOC103838583, LOC103838646, LOC103838666, LOC103838747, LOC103838823, LOC103838983, LOC103838996, LOC103839142, LOC103839173, LOC103839182, LOC103839190, LOC103839193, LOC103839206, LOC103839321, LOC103839381, LOC103839399, LOC103839483, LOC103839517, LOC103839595, LOC103839608, LOC103839619, LOC103839670, LOC103839739,
LOC103839785, LOC103839854, LOC103839918, LOC103839937, LOC103839960, LOC103839976, LOC103840016, LOC103840064, LOC103840112, LOC103840182, LOC103840268, LOC103840303, LOC103840304, LOC103840318, LOC103840394, LOC103840422, LOC103840430, LOC103840480, LOC103840482, LOC103840502, LOC103840576, LOC103840613, LOC103840639, LOC103840662, LOC103840666,
LOC103840678, LOC103840725, LOC103840734, LOC103840750, LOC103840754, LOC103840842, LOC103840900, LOC103840941, LOC103840983, LOC103841010, LOC103841056, LOC103841071, LOC103841169, LOC103841175, LOC103841199, LOC103841264, LOC103841290, LOC103841301, LOC103841302, LOC103841408, LOC103841409, LOC103841489, LOC103841495, LOC103841553, LOC103841605,
LOC103841658, LOC103841679, LOC103841680, LOC103841704, LOC103841735, LOC103841767, LOC103841782, LOC103841790, LOC103841799, LOC103841805, LOC103841834, LOC103841848, LOC103841851, LOC103841868, LOC103841882, LOC103841900, LOC103841936, LOC103841937, LOC103841941, LOC103841967, LOC103842040, LOC103842073, LOC103842080, LOC103842160, LOC103842198,
LOC103842251, LOC103842301, LOC103842322, LOC103842376, LOC103842377, LOC103842380, LOC103842459, LOC103842470, LOC103842513, LOC103842558, LOC103842576, LOC103842581, LOC103842607, LOC103842643, LOC103842645, LOC103842739, LOC103842740, LOC103842742, LOC103842806, LOC103842838, LOC103842850, LOC103842862, LOC103842863, LOC103842865, LOC103842868,
LOC103842896, LOC103843001, LOC103843009, LOC103843010, LOC103843034, LOC103843037, LOC103843046, LOC103843049, LOC103843079, LOC103843206, LOC103843209, LOC103843240, LOC103843245, LOC103843310, LOC103843317, LOC103843347, LOC103843351, LOC103843387, LOC103843416, LOC103843418, LOC103843462, LOC103843466, LOC103843493, LOC103843534, LOC103843554,
LOC103843556, LOC103843559, LOC103843689, LOC103843761, LOC103843785, LOC103843793, LOC103843870, LOC103843962, LOC103843966, LOC103843969, LOC103843972, LOC103843974, LOC103844024, LOC103844048, LOC103844049, LOC103844089, LOC103844111, LOC103844112, LOC103844158, LOC103844160, LOC103844168, LOC103844193, LOC103844208, LOC103844288, LOC103844388,
LOC103844392, LOC103844449, LOC103844552, LOC103844583, LOC103844592, LOC103844593, LOC103844669, LOC103844670, LOC103844690, LOC103844767, LOC103844781, LOC103844785, LOC103844798, LOC103844823, LOC103844854, LOC103844858, LOC103844859, LOC103844939, LOC103844958, LOC103844981, LOC103845003, LOC103845006, LOC103845032, LOC103845070, LOC103845073,
LOC103845160, LOC103845227, LOC103845297, LOC103845308, LOC103845394, LOC103845395, LOC103845513, LOC103845517, LOC103845532, LOC103845570, LOC103845659, LOC103845660, LOC103845739, LOC103845896, LOC103845900, LOC103845921, LOC103845927, LOC103845940, LOC103845977, LOC103846160, LOC103846182, LOC103846243, LOC103846324, LOC103846411, LOC103846471,
LOC103846518, LOC103846522, LOC103846549, LOC103846605, LOC103846606, LOC103846622, LOC103846646, LOC103846676, LOC103846736, LOC103846740, LOC103846872, LOC103846877, LOC103846922, LOC103846927, LOC103847004, LOC103847042, LOC103847061, LOC103847090, LOC103847101, LOC103847106, LOC103847107, LOC103847213, LOC103847251, LOC103847331, LOC103847348,
LOC103847389, LOC103847415, LOC103847455, LOC103847460, LOC103847463, LOC103847477, LOC103847553, LOC103847574, LOC103847604, LOC103847607, LOC103847641, LOC103847724, LOC103847805, LOC103848315, LOC103848328, LOC103848419, LOC103848465, LOC103848475, LOC103848520, LOC103848679, LOC103848881, LOC103848916, LOC103848923, LOC103848964, LOC103849023,
LOC103849086, LOC103849166, LOC103849301, LOC103849379, LOC103849383, LOC103849397, LOC103849417, LOC103849489, LOC103849541, LOC103849548, LOC103849568, LOC103849623, LOC103849761, LOC103849824, LOC103849903, LOC103850049, LOC103850088, LOC103850115, LOC103850121, LOC103850125, LOC103850205, LOC103850294, LOC103850297, LOC103850304, LOC103850316,
LOC103850399, LOC103850405, LOC103850410, LOC103850442, LOC103850455, LOC103850457, LOC103850458, LOC103850462, LOC103850489, LOC103850535, LOC103850639, LOC103850658, LOC103850750, LOC103850823, LOC103850869, LOC103850879, LOC103850908, LOC103850914, LOC103850941, LOC103851032, LOC103851041, LOC103851115, LOC103851131, LOC103851247, LOC103851287,
LOC103851293, LOC103851321, LOC103851497, LOC103851516, LOC103851521, LOC103851530, LOC103851564, LOC103851574, LOC103851577, LOC103851607, LOC103851658, LOC103851662, LOC103851820, LOC103851829, LOC103851870, LOC103851934, LOC103851963, LOC103851975, LOC103851993, LOC103852010, LOC103852025, LOC103852029, LOC103852062, LOC103852065, LOC103852133,
LOC103852198, LOC103852224, LOC103852298, LOC103852318, LOC103852367, LOC103852387, LOC103852421, LOC103852452, LOC103852463, LOC103852483, LOC103852560, LOC103852631, LOC103852677, LOC103852679, LOC103852730, LOC103852750, LOC103852760, LOC103852804, LOC103852845, LOC103852857, LOC103852866, LOC103852887, LOC103852892, LOC103852979, LOC103853008,
LOC103853067, LOC103853069, LOC103853078, LOC103853103, LOC103853146, LOC103853185, LOC103853356, LOC103853361, LOC103853464, LOC103853494, LOC103853556, LOC103853559, LOC103853594, LOC103853633, LOC103853782, LOC103853836, LOC103853897, LOC103853930, LOC103853941, LOC103853947, LOC103854012, LOC103854023, LOC103854120, LOC103854163, LOC103854172,
LOC103854180, LOC103854283, LOC103854284, LOC103854320, LOC103854368, LOC103854381, LOC103854452, LOC103854501, LOC103854503, LOC103854532, LOC103854533, LOC103854569, LOC103854806, LOC103854897, LOC103854904, LOC103854932, LOC103854953, LOC103854954, LOC103855005, LOC103855027, LOC103855043, LOC103855158, LOC103855182, LOC103855225, LOC103855228,
LOC103855299, LOC103855312, LOC103855398, LOC103855401, LOC103855464, LOC103855558, LOC103855577, LOC103855644, LOC103855646, LOC103855647, LOC103855717, LOC103855737, LOC103855738, LOC103855768, LOC103855779, LOC103855850, LOC103855869, LOC103855884, LOC103855932, LOC103855949, LOC103855985, LOC103855992, LOC103856052, LOC103856137, LOC103856267,
LOC103856315, LOC103856316, LOC103856390, LOC103856448, LOC103856479, LOC103856551, LOC103856566, LOC103856575, LOC103856576, LOC103856610, LOC103856615, LOC103856666, LOC103856737, LOC103856798, LOC103856805, LOC103856808, LOC103856835, LOC103856845, LOC103856907, LOC103856943, LOC103856977, LOC103857013, LOC103857020, LOC103857073, LOC103857121,
LOC103857131, LOC103857193, LOC103857326, LOC103857333, LOC103857366, LOC103857384, LOC103857449, LOC103857487, LOC103857507, LOC103857515, LOC103857525, LOC103857559, LOC103857596, LOC103857597, LOC103857620, LOC103857656, LOC103857664, LOC103857731, LOC103857811, LOC103857813, LOC103857815, LOC103857881, LOC103857888, LOC103857939, LOC103857952,
LOC103857957, LOC103857982, LOC103858009, LOC103858016, LOC103858018, LOC103858090, LOC103858101, LOC103858132, LOC103858152, LOC103858154, LOC103858183, LOC103858321, LOC103858351, LOC103858368, LOC103858437, LOC103858563, LOC103858658, LOC103858720, LOC103858741, LOC103858751, LOC103858760, LOC103858782, LOC103858860, LOC103858862, LOC103858885,
LOC103858887, LOC103858990, LOC103859014, LOC103859016, LOC103859175, LOC103859200, LOC103859207, LOC103859209, LOC103859210, LOC103859224, LOC103859225, LOC103859295, LOC103859298, LOC103859299, LOC103859301, LOC103859340, LOC103859418, LOC103859431, LOC103859485, LOC103859486, LOC103859493, LOC103859499, LOC103859548, LOC103859549, LOC103859555,
LOC103859556, LOC103859577, LOC103859616, LOC103859617, LOC103859683, LOC103859684, LOC103859690, LOC103859708, LOC103859762, LOC103859774, LOC103859810, LOC103859850, LOC103859877, LOC103859894, LOC103859920, LOC103859933, LOC103859934, LOC103859970, LOC103860026, LOC103860043, LOC103860063, LOC103860066, LOC103860101, LOC103860109, LOC103860110,
LOC103860120, LOC103860131, LOC103860137, LOC103860142, LOC103860185, LOC103860192, LOC103860247, LOC103860260, LOC103860318, LOC103860330, LOC103860368, LOC103860399, LOC103860408, LOC103860478, LOC103860481, LOC103860503, LOC103860512, LOC103860530, LOC103860563, LOC103860566, LOC103860568, LOC103860575, LOC103860604, LOC103860676, LOC103860679,
LOC103860703, LOC103860705, LOC103860750, LOC103860830, LOC103860861, LOC103860862, LOC103860864, LOC103860975, LOC103860987, LOC103860996, LOC103861016, LOC103861025, LOC103861046, LOC103861282, LOC103861297, LOC103861299, LOC103861304, LOC103861314, LOC103861363, LOC103861434, LOC103861435, LOC103861482, LOC103861484, LOC103861552, LOC103861647,
LOC103861667, LOC103861739, LOC103861758, LOC103861787, LOC103861808, LOC103861834, LOC103861930, LOC103861940, LOC103861968, LOC103861973, LOC103861988, LOC103861992, LOC103862021, LOC103862165, LOC103862190, LOC103862212, LOC103862309, LOC103862456, LOC103862536, LOC103862594, LOC103862711, LOC103862749, LOC103862774, LOC103862775, LOC103862838,
LOC103862849, LOC103863023, LOC103863031, LOC103863138, LOC103863165, LOC103863181, LOC103863284, LOC103863289, LOC103863312, LOC103863351, LOC103863379, LOC103863395, LOC103863411, LOC103863413, LOC103863457, LOC103863467, LOC103863503, LOC103863523, LOC103863663, LOC103863665, LOC103863708, LOC103863856, LOC103863872, LOC103863956, LOC103864004,
LOC103864054, LOC103864073, LOC103864097, LOC103864104, LOC103864117, LOC103864185, LOC103864194, LOC103864256, LOC103864258, LOC103864449, LOC103864552, LOC103864579, LOC103864602, LOC103864792, LOC103864793, LOC103864830, LOC103864873, LOC103864966, LOC103865029, LOC103865122, LOC103865123, LOC103865146, LOC103865164, LOC103865176, LOC103865250,
LOC103865251, LOC103865281, LOC103865330, LOC103865420, LOC103865426, LOC103865482, LOC103865584, LOC103865707, LOC103865713, LOC103865726, LOC103865745, LOC103865759, LOC103865792, LOC103865803, LOC103865813, LOC103865822, LOC103865860, LOC103865862, LOC103865891, LOC103866102, LOC103866106, LOC103866137, LOC103866138, LOC103866191, LOC103866230,
LOC103866231, LOC103866237, LOC103866278, LOC103866314, LOC103866317, LOC103866332, LOC103866348, LOC103866451, LOC103866497, LOC103866534, LOC103866561, LOC103866566, LOC103866624, LOC103866625, LOC103866627, LOC103866649, LOC103866718, LOC103866720, LOC103866736, LOC103866742, LOC103866753, LOC103866773, LOC103866845, LOC103866902, LOC103866918,
LOC103866989, LOC103867002, LOC103867024, LOC103867059, LOC103867106, LOC103867159, LOC103867182, LOC103867230, LOC103867298, LOC103867372, LOC103867377, LOC103867395, LOC103867460, LOC103867487, LOC103867490, LOC103867491, LOC103867496, LOC103867498, LOC103867576, LOC103867583, LOC103867625, LOC103867681, LOC103867758, LOC103867773, LOC103867820,
LOC103867852, LOC103867875, LOC103867876, LOC103867881, LOC103867886, LOC103867904, LOC103867950, LOC103867989, LOC103868019, LOC103868063, LOC103868064, LOC103868077, LOC103868106, LOC103868144, LOC103868152, LOC103868158, LOC103868263, LOC103868300, LOC103868354, LOC103868405, LOC103868427, LOC103868531, LOC103868546, LOC103868631, LOC103868642,
LOC103868664, LOC103868722, LOC103868734, LOC103868752, LOC103868838, LOC103868861, LOC103869010, LOC103869035, LOC103869082, LOC103869125, LOC103869153, LOC103869172, LOC103869211, LOC103869222, LOC103869249, LOC103869324, LOC103869333, LOC103869341, LOC103869374, LOC103869391, LOC103869477, LOC103869493, LOC103869499, LOC103869537, LOC103869563,
LOC103869628, LOC103869710, LOC103869946, LOC103870018, LOC103870019, LOC103870024, LOC103870060, LOC103870114, LOC103870203, LOC103870218, LOC103870283, LOC103870307, LOC103870315, LOC103870367, LOC103870423, LOC103870516, LOC103870517, LOC103870535, LOC103870545, LOC103870636, LOC103870683, LOC103870704, LOC103870827, LOC103870954, LOC103871040,
LOC103871126, LOC103871148, LOC103871157, LOC103871229, LOC103871235, LOC103871251, LOC103871255, LOC103871343, LOC103871392, LOC103871472, LOC103871493, LOC103871617, LOC103871727, LOC103871768, LOC103871770, LOC103871781, LOC103871829, LOC103871842, LOC103871873, LOC103871908, LOC103871966, LOC103872000, LOC103872035, LOC103872042, LOC103872175,
LOC103872198, LOC103872224, LOC103872319, LOC103872322, LOC103872334, LOC103872348, LOC103872374, LOC103872451, LOC103872480, LOC103872550, LOC103872647, LOC103872671, LOC103872714, LOC103872933, LOC103872950, LOC103872973, LOC103873120, LOC103873129, LOC103873143, LOC103873166, LOC103873204, LOC103873217, LOC103873253, LOC103873260, LOC103873309,
LOC103873369, LOC103873370, LOC103873395, LOC103873422, LOC103873582, LOC103873597, LOC103873685, LOC103873825, LOC103873828, LOC103873829, LOC103873831, LOC103873914, LOC103873945, LOC103873971, LOC103874009, LOC103874087, LOC103874104, LOC103874122, LOC103874185, LOC103874195, LOC103874199, LOC103874209, LOC103874283, LOC103874284, LOC103874285,
LOC103874309, LOC103874354, LOC103874376, LOC103874439, LOC103874441, LOC103874556, LOC103874578, LOC103874676, LOC103874770, LOC103874775, LOC103874787, LOC103874866, LOC103875000, LOC103875003, LOC103875098, LOC103875106, LOC103875185, LOC103875199, LOC103875233, LOC103875264, LOC103875265, LOC103875289, LOC103875439, MIR1140, TRNAA-AGC,
TRNAD-GUC, TRNAE-CUC, TRNAI-AAU, TRNAK-CUU, TRNAN-GUU, TRNAP-AGG, TRNAP-CGG, TRNAP-UGG, TRNAR-ACG, TRNAS-GCU, TRNAV-CAC
